Organism: Brassica oleracea
Source: MapMan bin assignment (PLAZA 5.0)

Genes assigned to this bin (2):
- BolC8t52533H
- BolC5t29412H

MapMan bin: Photosynthesis > photophosphorylation > photosystem I > PS-I complex > component PsaO
Identifier: 1.1.4.2.15
Parent bin: Photosynthesis > photophosphorylation > photosystem I > PS-I complex
